Thecc1EG034171 targets (part 2 of 3)
Theobroma cacao, PlantRegMap

Method: promoter scan with the factor's binding motif, no further support

Genes with the motif in their promoter, continued:
Thecc1EG035704 Thecc1EG038608 Thecc1EG009626 Thecc1EG030006 Thecc1EG005082 Thecc1EG019767 Thecc1EG044266 Thecc1EG036859 Thecc1EG029943 Thecc1EG022786 Thecc1EG016582 Thecc1EG030692 Thecc1EG011589 Thecc1EG027139 Thecc1EG041904 Thecc1EG021233 Thecc1EG037143 Thecc1EG046898 Thecc1EG042111 Thecc1EG034919 Thecc1EG010843 Thecc1EG015446 Thecc1EG011217 Thecc1EG013198 Thecc1EG023839
Thecc1EG041531 Thecc1EG011306 Thecc1EG009561 Thecc1EG017005 Thecc1EG014157 Thecc1EG028039 Thecc1EG042994 Thecc1EG000299 Thecc1EG016824 Thecc1EG017158 Thecc1EG028258 Thecc1EG020736 Thecc1EG037857 Thecc1EG037349 Thecc1EG016393 Thecc1EG045056 Thecc1EG016340 Thecc1EG031537 Thecc1EG016726 Thecc1EG005179 Thecc1EG030975 Thecc1EG028740 Thecc1EG030408 Thecc1EG037270 Thecc1EG015965
Thecc1EG015292 Thecc1EG014903 Thecc1EG015590 Thecc1EG012386 Thecc1EG046270 Thecc1EG011896 Thecc1EG020843 Thecc1EG006131 Thecc1EG014641 Thecc1EG004432 Thecc1EG020889 Thecc1EG025345 Thecc1EG026661 Thecc1EG016074 Thecc1EG039154 Thecc1EG028426 Thecc1EG036360 Thecc1EG034234 Thecc1EG026572 Thecc1EG034670 Thecc1EG007770 Thecc1EG036820 Thecc1EG001238 Thecc1EG037237 Thecc1EG004542
Thecc1EG025636 Thecc1EG037290 Thecc1EG005571 Thecc1EG029646 Thecc1EG040734 Thecc1EG011862 Thecc1EG005286 Thecc1EG037581 Thecc1EG011222 Thecc1EG025421 Thecc1EG036582 Thecc1EG026492 Thecc1EG001539 Thecc1EG037859 Thecc1EG022491 Thecc1EG026786 Thecc1EG009669 Thecc1EG031407 Thecc1EG038353 Thecc1EG012103 Thecc1EG003968 Thecc1EG026383 Thecc1EG030634 Thecc1EG017323 Thecc1EG021515
Thecc1EG033511 Thecc1EG002945 Thecc1EG029946 Thecc1EG037252 Thecc1EG022041 Thecc1EG015855 Thecc1EG014645 Thecc1EG010411 Thecc1EG014592 Thecc1EG011212 Thecc1EG016022 Thecc1EG008832 Thecc1EG029478 Thecc1EG018817 Thecc1EG029718 Thecc1EG004844 Thecc1EG014729 Thecc1EG026494 Thecc1EG034225 Thecc1EG008030 Thecc1EG007092 Thecc1EG031992 Thecc1EG020486 Thecc1EG036030 Thecc1EG021625
Thecc1EG022344 Thecc1EG045274 Thecc1EG005002 Thecc1EG043123 Thecc1EG009866 Thecc1EG034074 Thecc1EG028992 Thecc1EG011472 Thecc1EG019464 Thecc1EG011962 Thecc1EG037550 Thecc1EG024521 Thecc1EG031776 Thecc1EG018656 Thecc1EG031665 Thecc1EG015548 Thecc1EG014982 Thecc1EG031350 Thecc1EG029626 Thecc1EG020992 Thecc1EG025366 Thecc1EG015642 Thecc1EG019639 Thecc1EG017181 Thecc1EG043754
Thecc1EG007432 Thecc1EG011851 Thecc1EG040506 Thecc1EG017259 Thecc1EG037689 Thecc1EG037131 Thecc1EG040856 Thecc1EG014254 Thecc1EG015816 Thecc1EG026909 Thecc1EG028968 Thecc1EG040051 Thecc1EG042232 Thecc1EG008772 Thecc1EG034174 Thecc1EG044334 Thecc1EG035010 Thecc1EG019924 Thecc1EG009589 Thecc1EG038133 Thecc1EG035776 Thecc1EG044780 Thecc1EG021727 Thecc1EG041542 Thecc1EG021460
Thecc1EG008229 Thecc1EG036992 Thecc1EG024528 Thecc1EG005245 Thecc1EG031722 Thecc1EG033802 Thecc1EG029213 Thecc1EG016601 Thecc1EG016304 Thecc1EG022450 Thecc1EG026213 Thecc1EG025134 Thecc1EG024797 Thecc1EG038269 Thecc1EG001157 Thecc1EG000804 Thecc1EG023699 Thecc1EG026645 Thecc1EG031961 Thecc1EG046325 Thecc1EG020805 Thecc1EG036283 Thecc1EG029743 Thecc1EG028295 Thecc1EG011605
Thecc1EG005110 Thecc1EG014707 Thecc1EG007186 Thecc1EG000084 Thecc1EG016842 Thecc1EG041490 Thecc1EG014371 Thecc1EG046899 Thecc1EG008938 Thecc1EG011845 Thecc1EG032075 Thecc1EG041658 Thecc1EG019690 Thecc1EG034060 Thecc1EG042221 Thecc1EG030291 Thecc1EG037425 Thecc1EG006878 Thecc1EG042489 Thecc1EG000831 Thecc1EG002881 Thecc1EG011053 Thecc1EG018820 Thecc1EG010881 Thecc1EG030202
Thecc1EG036541 Thecc1EG038736 Thecc1EG031368 Thecc1EG028280 Thecc1EG011057 Thecc1EG025314 Thecc1EG005973 Thecc1EG006653 Thecc1EG004398 Thecc1EG021106 Thecc1EG020823 Thecc1EG016681 Thecc1EG005434 Thecc1EG006100 Thecc1EG037168 Thecc1EG011301 Thecc1EG041778 Thecc1EG027418 Thecc1EG038159 Thecc1EG026002 Thecc1EG028711 Thecc1EG016191 Thecc1EG014550 Thecc1EG026751 Thecc1EG018717
Thecc1EG029836 Thecc1EG001485 Thecc1EG020674 Thecc1EG022449 Thecc1EG017449 Thecc1EG042639 Thecc1EG036083 Thecc1EG020336 Thecc1EG000399 Thecc1EG026790 Thecc1EG002581 Thecc1EG016657 Thecc1EG030200 Thecc1EG036841 Thecc1EG020559 Thecc1EG003902 Thecc1EG021138 Thecc1EG001693 Thecc1EG022198 Thecc1EG004180 Thecc1EG008111 Thecc1EG034697 Thecc1EG005234 Thecc1EG007481 Thecc1EG003072
Thecc1EG033816 Thecc1EG028951 Thecc1EG030003 Thecc1EG045018 Thecc1EG020097 Thecc1EG030131 Thecc1EG020766 Thecc1EG008274 Thecc1EG017291 Thecc1EG033832 Thecc1EG005862 Thecc1EG011331 Thecc1EG035002 Thecc1EG001490 Thecc1EG041533 Thecc1EG018981 Thecc1EG016150 Thecc1EG029820 Thecc1EG028962 Thecc1EG007760 Thecc1EG005083 Thecc1EG036838 Thecc1EG032846 Thecc1EG030909 Thecc1EG006955
Thecc1EG021583 Thecc1EG036047 Thecc1EG015710 Thecc1EG006071 Thecc1EG001010 Thecc1EG030984 Thecc1EG004689 Thecc1EG009828 Thecc1EG041401 Thecc1EG027518 Thecc1EG039609 Thecc1EG046708 Thecc1EG008857 Thecc1EG013821 Thecc1EG029130 Thecc1EG005426 Thecc1EG029623 Thecc1EG026966 Thecc1EG005840 Thecc1EG012414 Thecc1EG042680 Thecc1EG033841 Thecc1EG014391 Thecc1EG034452 Thecc1EG019941
Thecc1EG026896 Thecc1EG012050 Thecc1EG044409 Thecc1EG017459 Thecc1EG035564 Thecc1EG009379 Thecc1EG030009 Thecc1EG004777 Thecc1EG006806 Thecc1EG003034 Thecc1EG038352 Thecc1EG034391 Thecc1EG006549 Thecc1EG008477 Thecc1EG042073 Thecc1EG030302 Thecc1EG006237 Thecc1EG005987 Thecc1EG001367 Thecc1EG013886 Thecc1EG000141 Thecc1EG000066 Thecc1EG014719 Thecc1EG001450 Thecc1EG008062
Thecc1EG031319 Thecc1EG036953 Thecc1EG003029 Thecc1EG042303 Thecc1EG018724 Thecc1EG041468 Thecc1EG041779 Thecc1EG002073 Thecc1EG037213 Thecc1EG029504 Thecc1EG031798 Thecc1EG022157 Thecc1EG046736 Thecc1EG004839 Thecc1EG026137 Thecc1EG007250 Thecc1EG041209 Thecc1EG014665 Thecc1EG034913 Thecc1EG002114 Thecc1EG018258 Thecc1EG038164 Thecc1EG046921 Thecc1EG001929 Thecc1EG045615
Thecc1EG041120 Thecc1EG026197 Thecc1EG030635 Thecc1EG002224 Thecc1EG021820 Thecc1EG000346 Thecc1EG005520 Thecc1EG029062 Thecc1EG016694 Thecc1EG020024 Thecc1EG018751 Thecc1EG036898 Thecc1EG031621 Thecc1EG018496 Thecc1EG034696 Thecc1EG034894 Thecc1EG029705 Thecc1EG007947 Thecc1EG013719 Thecc1EG034628 Thecc1EG025544 Thecc1EG014462 Thecc1EG020243 Thecc1EG028816 Thecc1EG015393
Thecc1EG004478 Thecc1EG035394 Thecc1EG025390 Thecc1EG031490 Thecc1EG011737 Thecc1EG017296 Thecc1EG022493 Thecc1EG029909 Thecc1EG028841 Thecc1EG038257 Thecc1EG023912 Thecc1EG034692 Thecc1EG042817 Thecc1EG008557 Thecc1EG001180 Thecc1EG007573 Thecc1EG004302 Thecc1EG040036 Thecc1EG014798 Thecc1EG038829 Thecc1EG020607 Thecc1EG003265 Thecc1EG032214 Thecc1EG003172 Thecc1EG005997
Thecc1EG038109 Thecc1EG015879 Thecc1EG041211 Thecc1EG037083 Thecc1EG040334 Thecc1EG045429 Thecc1EG020232 Thecc1EG019033 Thecc1EG042175 Thecc1EG006606 Thecc1EG005440 Thecc1EG027785 Thecc1EG033353 Thecc1EG032010 Thecc1EG014630 Thecc1EG012118 Thecc1EG011865 Thecc1EG012086 Thecc1EG034909 Thecc1EG005042 Thecc1EG040893 Thecc1EG002916 Thecc1EG015689 Thecc1EG014936 Thecc1EG036183
Thecc1EG040785 Thecc1EG015106 Thecc1EG034173 Thecc1EG021498 Thecc1EG044612 Thecc1EG001256 Thecc1EG040904 Thecc1EG018906 Thecc1EG026406 Thecc1EG006617 Thecc1EG037084 Thecc1EG040857 Thecc1EG030572 Thecc1EG007502 Thecc1EG030370 Thecc1EG036422 Thecc1EG042391 Thecc1EG043801 Thecc1EG042177 Thecc1EG037300 Thecc1EG016102 Thecc1EG011912 Thecc1EG034991 Thecc1EG026508 Thecc1EG014616
Thecc1EG034338 Thecc1EG028575 Thecc1EG014158 Thecc1EG025892 Thecc1EG000593 Thecc1EG016232 Thecc1EG032431 Thecc1EG005834 Thecc1EG041176 Thecc1EG007844 Thecc1EG011382 Thecc1EG040726 Thecc1EG029834 Thecc1EG005678 Thecc1EG034397 Thecc1EG038012 Thecc1EG037984 Thecc1EG042751 Thecc1EG041587 Thecc1EG028225 Thecc1EG028364 Thecc1EG046273 Thecc1EG030776 Thecc1EG000077 Thecc1EG020930
Thecc1EG045570 Thecc1EG035054 Thecc1EG037451 Thecc1EG002525 Thecc1EG043079 Thecc1EG006375 Thecc1EG008388 Thecc1EG044707 Thecc1EG030343 Thecc1EG006686 Thecc1EG017475 Thecc1EG005429 Thecc1EG016914 Thecc1EG020479 Thecc1EG005610 Thecc1EG032479 Thecc1EG024504 Thecc1EG006221 Thecc1EG016348 Thecc1EG022983 Thecc1EG014743 Thecc1EG001738 Thecc1EG012604 Thecc1EG001066 Thecc1EG022976
Thecc1EG024712 Thecc1EG038627 Thecc1EG035188 Thecc1EG030446 Thecc1EG010959 Thecc1EG000311 Thecc1EG035599 Thecc1EG030503 Thecc1EG023100 Thecc1EG026967 Thecc1EG045127 Thecc1EG002711 Thecc1EG019936 Thecc1EG037088 Thecc1EG041653 Thecc1EG011904 Thecc1EG024253 Thecc1EG007222 Thecc1EG019978 Thecc1EG035213 Thecc1EG017206 Thecc1EG006518 Thecc1EG039468 Thecc1EG007244 Thecc1EG035173
Thecc1EG018607 Thecc1EG001529 Thecc1EG044588 Thecc1EG029670 Thecc1EG034858 Thecc1EG042047 Thecc1EG015918 Thecc1EG000894 Thecc1EG040510 Thecc1EG003082 Thecc1EG038145 Thecc1EG040278 Thecc1EG038439 Thecc1EG003898 Thecc1EG013641 Thecc1EG010942 Thecc1EG030156 Thecc1EG012137 Thecc1EG045189 Thecc1EG006432 Thecc1EG039290 Thecc1EG042161 Thecc1EG046895 Thecc1EG034900 Thecc1EG010831
Thecc1EG038426 Thecc1EG016857 Thecc1EG020134 Thecc1EG032487 Thecc1EG017040 Thecc1EG006564 Thecc1EG031764 Thecc1EG022608 Thecc1EG015102 Thecc1EG030068 Thecc1EG038266 Thecc1EG026504 Thecc1EG020744 Thecc1EG001160 Thecc1EG014239 Thecc1EG000059 Thecc1EG016901 Thecc1EG025500 Thecc1EG042795 Thecc1EG021491 Thecc1EG005261 Thecc1EG042418 Thecc1EG014688 Thecc1EG024201 Thecc1EG004385
Thecc1EG001495 Thecc1EG011503 Thecc1EG035141 Thecc1EG026183 Thecc1EG034309 Thecc1EG019017 Thecc1EG042147 Thecc1EG006583 Thecc1EG021839 Thecc1EG019231 Thecc1EG025283 Thecc1EG028563 Thecc1EG012430 Thecc1EG000802 Thecc1EG015848 Thecc1EG036020 Thecc1EG038456 Thecc1EG034890 Thecc1EG026000 Thecc1EG041903 Thecc1EG029578 Thecc1EG046832 Thecc1EG025166 Thecc1EG014396 Thecc1EG011344
Thecc1EG029448 Thecc1EG031163 Thecc1EG008343 Thecc1EG013043 Thecc1EG001272 Thecc1EG029285 Thecc1EG039236 Thecc1EG040862 Thecc1EG037444 Thecc1EG021066 Thecc1EG043126 Thecc1EG042345 Thecc1EG006038 Thecc1EG031201 Thecc1EG016092 Thecc1EG015527 Thecc1EG024471 Thecc1EG025213 Thecc1EG029562 Thecc1EG030279 Thecc1EG028298 Thecc1EG032348 Thecc1EG037679 Thecc1EG026728 Thecc1EG029985
Thecc1EG006650 Thecc1EG036391 Thecc1EG014959 Thecc1EG038233 Thecc1EG032344 Thecc1EG025734 Thecc1EG026731 Thecc1EG043862 Thecc1EG025248 Thecc1EG026555 Thecc1EG007150 Thecc1EG016272 Thecc1EG032011 Thecc1EG030021 Thecc1EG007364 Thecc1EG022729 Thecc1EG010347 Thecc1EG013618 Thecc1EG001069 Thecc1EG033227 Thecc1EG044325 Thecc1EG014772 Thecc1EG032068 Thecc1EG031600 Thecc1EG044500
Thecc1EG020776 Thecc1EG000697 Thecc1EG010294 Thecc1EG000383 Thecc1EG015894 Thecc1EG022772 Thecc1EG001990 Thecc1EG002255 Thecc1EG011660 Thecc1EG034220 Thecc1EG011569 Thecc1EG002713 Thecc1EG008671 Thecc1EG020623 Thecc1EG031077 Thecc1EG040708 Thecc1EG015970 Thecc1EG001875 Thecc1EG004263 Thecc1EG007366 Thecc1EG026017 Thecc1EG000644 Thecc1EG046106 Thecc1EG028756 Thecc1EG041105
Thecc1EG008340 Thecc1EG016738 Thecc1EG030070 Thecc1EG004350 Thecc1EG041470 Thecc1EG020314 Thecc1EG024854 Thecc1EG044761 Thecc1EG037277 Thecc1EG045516 Thecc1EG030023 Thecc1EG041769 Thecc1EG015108 Thecc1EG003962 Thecc1EG020878 Thecc1EG046773 Thecc1EG034712 Thecc1EG041800 Thecc1EG014768 Thecc1EG044261 Thecc1EG015173 Thecc1EG014690 Thecc1EG014514 Thecc1EG042805 Thecc1EG047083
Thecc1EG035558 Thecc1EG020264 Thecc1EG027409 Thecc1EG000044 Thecc1EG025706 Thecc1EG038230 Thecc1EG015916 Thecc1EG014230 Thecc1EG038463 Thecc1EG042493 Thecc1EG022427 Thecc1EG027308 Thecc1EG035708 Thecc1EG029406 Thecc1EG037860 Thecc1EG027084 Thecc1EG038825 Thecc1EG025896 Thecc1EG020616 Thecc1EG044382 Thecc1EG005128 Thecc1EG000746 Thecc1EG011664 Thecc1EG007099 Thecc1EG015644
Thecc1EG036129 Thecc1EG000287 Thecc1EG035539 Thecc1EG005608 Thecc1EG024119 Thecc1EG040407 Thecc1EG013936 Thecc1EG037943 Thecc1EG007897 Thecc1EG001955 Thecc1EG005098 Thecc1EG016113 Thecc1EG017825 Thecc1EG016565 Thecc1EG030071 Thecc1EG033800 Thecc1EG010873 Thecc1EG021299 Thecc1EG022978 Thecc1EG021096 Thecc1EG029099 Thecc1EG042183 Thecc1EG006451 Thecc1EG047037 Thecc1EG015340
Thecc1EG000832 Thecc1EG005206 Thecc1EG029326 Thecc1EG042015 Thecc1EG021833 Thecc1EG001246 Thecc1EG025730 Thecc1EG020887 Thecc1EG039972 Thecc1EG006506 Thecc1EG017195 Thecc1EG001507 Thecc1EG010749 Thecc1EG013400 Thecc1EG030234 Thecc1EG042520 Thecc1EG047081 Thecc1EG029092 Thecc1EG012147 Thecc1EG022301 Thecc1EG021932 Thecc1EG040717 Thecc1EG012435 Thecc1EG040687 Thecc1EG009879
Thecc1EG009044 Thecc1EG000552 Thecc1EG021947 Thecc1EG038045 Thecc1EG034428 Thecc1EG025924 Thecc1EG014017 Thecc1EG022050 Thecc1EG033859 Thecc1EG028960 Thecc1EG030584 Thecc1EG017287 Thecc1EG012026 Thecc1EG021595 Thecc1EG001836 Thecc1EG019962 Thecc1EG011873 Thecc1EG000215 Thecc1EG003791 Thecc1EG034629 Thecc1EG032298 Thecc1EG021387 Thecc1EG035672 Thecc1EG037697 Thecc1EG018470
Thecc1EG016030 Thecc1EG029681 Thecc1EG021425 Thecc1EG010854 Thecc1EG022073 Thecc1EG014160 Thecc1EG019852 Thecc1EG035524 Thecc1EG036350 Thecc1EG045559 Thecc1EG021826 Thecc1EG029536 Thecc1EG026132 Thecc1EG035489 Thecc1EG006166 Thecc1EG011418 Thecc1EG036247 Thecc1EG029069 Thecc1EG016119 Thecc1EG002161 Thecc1EG014988 Thecc1EG006377 Thecc1EG020885 Thecc1EG015835 Thecc1EG021948
Thecc1EG005361 Thecc1EG037695 Thecc1EG027569 Thecc1EG001396 Thecc1EG042310 Thecc1EG024515 Thecc1EG042471 Thecc1EG008260 Thecc1EG006142 Thecc1EG025850 Thecc1EG031709 Thecc1EG027904 Thecc1EG041872 Thecc1EG035455 Thecc1EG026444 Thecc1EG019104 Thecc1EG007699 Thecc1EG026167 Thecc1EG038445 Thecc1EG016384 Thecc1EG041040 Thecc1EG037828 Thecc1EG025073 Thecc1EG038803 Thecc1EG007877
Thecc1EG021686 Thecc1EG023144 Thecc1EG026204 Thecc1EG043821 Thecc1EG003344 Thecc1EG031611 Thecc1EG037215 Thecc1EG040500 Thecc1EG037057 Thecc1EG020919 Thecc1EG008611 Thecc1EG011736 Thecc1EG043195 Thecc1EG046998 Thecc1EG020990 Thecc1EG014442 Thecc1EG047091 Thecc1EG034759 Thecc1EG018655 Thecc1EG020247 Thecc1EG012163 Thecc1EG006631 Thecc1EG030739 Thecc1EG033714 Thecc1EG020937
Thecc1EG006489 Thecc1EG011779 Thecc1EG005106 Thecc1EG004443 Thecc1EG044968 Thecc1EG041861 Thecc1EG034627 Thecc1EG030001 Thecc1EG002737 Thecc1EG018962 Thecc1EG025355 Thecc1EG045491 Thecc1EG015435 Thecc1EG038331 Thecc1EG021394 Thecc1EG036874 Thecc1EG037655 Thecc1EG021604 Thecc1EG021776 Thecc1EG019507 Thecc1EG007159 Thecc1EG026008 Thecc1EG005276 Thecc1EG006685 Thecc1EG029090
Thecc1EG002028 Thecc1EG000650 Thecc1EG005813 Thecc1EG017355 Thecc1EG012128 Thecc1EG021671 Thecc1EG016589 Thecc1EG031511 Thecc1EG042791 Thecc1EG008770 Thecc1EG008810 Thecc1EG043070 Thecc1EG030345 Thecc1EG024872 Thecc1EG000290 Thecc1EG035091 Thecc1EG005920 Thecc1EG011525 Thecc1EG042981 Thecc1EG025074 Thecc1EG004304 Thecc1EG004966 Thecc1EG034867 Thecc1EG011085 Thecc1EG032343
Thecc1EG009115 Thecc1EG011909 Thecc1EG036807 Thecc1EG014006 Thecc1EG026258 Thecc1EG026518 Thecc1EG028013 Thecc1EG035130 Thecc1EG013967 Thecc1EG016848 Thecc1EG021715 Thecc1EG035809 Thecc1EG044328 Thecc1EG006766 Thecc1EG002987 Thecc1EG028905 Thecc1EG007451 Thecc1EG002533 Thecc1EG027406 Thecc1EG011570 Thecc1EG034476 Thecc1EG038056 Thecc1EG035802 Thecc1EG030332 Thecc1EG021335
Thecc1EG012713 Thecc1EG034757 Thecc1EG034405 Thecc1EG043915 Thecc1EG026554 Thecc1EG001821 Thecc1EG034133 Thecc1EG015886 Thecc1EG002173 Thecc1EG045260 Thecc1EG036204 Thecc1EG034434 Thecc1EG006842 Thecc1EG028770 Thecc1EG043102 Thecc1EG004896 Thecc1EG044690 Thecc1EG014511 Thecc1EG006613 Thecc1EG032952 Thecc1EG001939 Thecc1EG019102 Thecc1EG035655 Thecc1EG037245 Thecc1EG041866
Thecc1EG046123 Thecc1EG021431 Thecc1EG008446 Thecc1EG029900 Thecc1EG015995 Thecc1EG030654 Thecc1EG012170 Thecc1EG004771 Thecc1EG012415 Thecc1EG037640 Thecc1EG015717 Thecc1EG047094 Thecc1EG020576 Thecc1EG040808 Thecc1EG046314 Thecc1EG007676 Thecc1EG006236 Thecc1EG030732 Thecc1EG020016 Thecc1EG030022 Thecc1EG042899 Thecc1EG044381 Thecc1EG011422 Thecc1EG013966 Thecc1EG030623
Thecc1EG046406 Thecc1EG004430 Thecc1EG029722 Thecc1EG041338 Thecc1EG017656 Thecc1EG004948 Thecc1EG040620 Thecc1EG036482 Thecc1EG044611 Thecc1EG000336 Thecc1EG030743 Thecc1EG001460 Thecc1EG029022 Thecc1EG043753 Thecc1EG015317 Thecc1EG036166 Thecc1EG030800 Thecc1EG011443 Thecc1EG017443 Thecc1EG016019 Thecc1EG037814 Thecc1EG014293 Thecc1EG042526 Thecc1EG026294 Thecc1EG017766
Thecc1EG026788 Thecc1EG011640 Thecc1EG036404 Thecc1EG016289 Thecc1EG044620 Thecc1EG019824 Thecc1EG032248 Thecc1EG018705 Thecc1EG042561 Thecc1EG035639 Thecc1EG006136 Thecc1EG034795 Thecc1EG024972 Thecc1EG030674 Thecc1EG025807 Thecc1EG014586 Thecc1EG037799 Thecc1EG046765 Thecc1EG027460 Thecc1EG032609 Thecc1EG005153 Thecc1EG022951 Thecc1EG025688 Thecc1EG005064 Thecc1EG029919
Thecc1EG016356 Thecc1EG024561 Thecc1EG030865 Thecc1EG034955 Thecc1EG037091 Thecc1EG015759 Thecc1EG005863 Thecc1EG015242 Thecc1EG000125 Thecc1EG005376 Thecc1EG030844 Thecc1EG033996 Thecc1EG044739 Thecc1EG047089 Thecc1EG042531 Thecc1EG020731 Thecc1EG022984 Thecc1EG045664 Thecc1EG006901 Thecc1EG021128 Thecc1EG041450 Thecc1EG015329 Thecc1EG029097 Thecc1EG033775 Thecc1EG031191
Thecc1EG001978 Thecc1EG008374 Thecc1EG012083 Thecc1EG005314 Thecc1EG000871 Thecc1EG025770 Thecc1EG021076 Thecc1EG037229 Thecc1EG045524 Thecc1EG014722 Thecc1EG030455 Thecc1EG009133 Thecc1EG043047 Thecc1EG011216 Thecc1EG029903 Thecc1EG008310 Thecc1EG019720 Thecc1EG008042 Thecc1EG004951 Thecc1EG001935 Thecc1EG021823 Thecc1EG014937 Thecc1EG001287 Thecc1EG033789 Thecc1EG021198
Thecc1EG034378 Thecc1EG029218 Thecc1EG040452 Thecc1EG012890 Thecc1EG001752 Thecc1EG042191 Thecc1EG016298 Thecc1EG000670 Thecc1EG046673 Thecc1EG005716 Thecc1EG003073 Thecc1EG040220 Thecc1EG001835 Thecc1EG029662 Thecc1EG024724 Thecc1EG024937 Thecc1EG041486 Thecc1EG046248 Thecc1EG038329 Thecc1EG015433 Thecc1EG015949 Thecc1EG021197 Thecc1EG034981 Thecc1EG034555 Thecc1EG029953
Thecc1EG037032 Thecc1EG036377 Thecc1EG031706 Thecc1EG022160 Thecc1EG040712 Thecc1EG038409 Thecc1EG034281 Thecc1EG012252 Thecc1EG017370 Thecc1EG026018 Thecc1EG015341 Thecc1EG010281 Thecc1EG026678 Thecc1EG041351 Thecc1EG029063 Thecc1EG036500 Thecc1EG015409 Thecc1EG010585 Thecc1EG043199 Thecc1EG021134 Thecc1EG010184 Thecc1EG005287 Thecc1EG023049 Thecc1EG020718 Thecc1EG027779
Thecc1EG010068 Thecc1EG001885 Thecc1EG022447 Thecc1EG043250 Thecc1EG005618 Thecc1EG025121 Thecc1EG002522 Thecc1EG019693 Thecc1EG021435 Thecc1EG040521 Thecc1EG006433 Thecc1EG001538 Thecc1EG039279 Thecc1EG022043 Thecc1EG028518 Thecc1EG014164 Thecc1EG034275 Thecc1EG007746 Thecc1EG009978 Thecc1EG023119 Thecc1EG006894 Thecc1EG037136 Thecc1EG014900 Thecc1EG034257 Thecc1EG021885
Thecc1EG004346 Thecc1EG029576 Thecc1EG035525 Thecc1EG000416 Thecc1EG025372 Thecc1EG033711 Thecc1EG005787 Thecc1EG026673 Thecc1EG034632 Thecc1EG004037 Thecc1EG005968 Thecc1EG022876 Thecc1EG037199 Thecc1EG032447 Thecc1EG008635 Thecc1EG004789 Thecc1EG007679 Thecc1EG021954 Thecc1EG000846 Thecc1EG038403 Thecc1EG000264 Thecc1EG020772 Thecc1EG030650 Thecc1EG002477 Thecc1EG028937
Thecc1EG022831 Thecc1EG037833 Thecc1EG034738 Thecc1EG030669 Thecc1EG014176 Thecc1EG030542 Thecc1EG030742 Thecc1EG008614 Thecc1EG004983 Thecc1EG015245 Thecc1EG001518 Thecc1EG030481 Thecc1EG004494 Thecc1EG046813 Thecc1EG012333 Thecc1EG019901 Thecc1EG019175 Thecc1EG036780 Thecc1EG002676 Thecc1EG020413 Thecc1EG000636 Thecc1EG029606 Thecc1EG033922 Thecc1EG041521 Thecc1EG032014
Thecc1EG032005 Thecc1EG033777 Thecc1EG038148 Thecc1EG043020 Thecc1EG021240 Thecc1EG003342 Thecc1EG015785 Thecc1EG001839 Thecc1EG016405 Thecc1EG042942 Thecc1EG014591 Thecc1EG000312 Thecc1EG025086 Thecc1EG005112 Thecc1EG012240 Thecc1EG028686 Thecc1EG033988 Thecc1EG037980 Thecc1EG002195 Thecc1EG037770 Thecc1EG024932 Thecc1EG010486 Thecc1EG020238 Thecc1EG025436 Thecc1EG003033
Thecc1EG019728 Thecc1EG038944 Thecc1EG015088 Thecc1EG007245 Thecc1EG041539 Thecc1EG026590 Thecc1EG030529 Thecc1EG044221 Thecc1EG029696 Thecc1EG036503 Thecc1EG007967 Thecc1EG037544 Thecc1EG035029 Thecc1EG039096 Thecc1EG033458 Thecc1EG011556 Thecc1EG024866 Thecc1EG016301 Thecc1EG003151 Thecc1EG001312 Thecc1EG015158 Thecc1EG007118 Thecc1EG038626 Thecc1EG014826 Thecc1EG011552
Thecc1EG016923 Thecc1EG014925 Thecc1EG026257 Thecc1EG002832 Thecc1EG021075 Thecc1EG006471 Thecc1EG024765 Thecc1EG036387 Thecc1EG027531 Thecc1EG002276 Thecc1EG034774 Thecc1EG035884 Thecc1EG006971 Thecc1EG008666 Thecc1EG022486 Thecc1EG027113 Thecc1EG046996 Thecc1EG019216 Thecc1EG037955 Thecc1EG032358 Thecc1EG004999 Thecc1EG001398 Thecc1EG021290 Thecc1EG037011 Thecc1EG021260
Thecc1EG010696 Thecc1EG001660 Thecc1EG021317 Thecc1EG029559 Thecc1EG022207 Thecc1EG014701 Thecc1EG020888 Thecc1EG042608 Thecc1EG045045 Thecc1EG019444 Thecc1EG034750 Thecc1EG032077 Thecc1EG042775 Thecc1EG030665 Thecc1EG017705 Thecc1EG031179 Thecc1EG006581 Thecc1EG044496 Thecc1EG038443 Thecc1EG020481 Thecc1EG009385 Thecc1EG011230 Thecc1EG006727 Thecc1EG042869 Thecc1EG001558
Thecc1EG030622 Thecc1EG020797 Thecc1EG011752 Thecc1EG016112 Thecc1EG007097 Thecc1EG011785 Thecc1EG011361 Thecc1EG038199 Thecc1EG006491 Thecc1EG003734 Thecc1EG034665 Thecc1EG005456 Thecc1EG026770 Thecc1EG019862 Thecc1EG045399 Thecc1EG018063 Thecc1EG000783 Thecc1EG000392 Thecc1EG047049 Thecc1EG000296 Thecc1EG036916 Thecc1EG038425 Thecc1EG016291 Thecc1EG028754 Thecc1EG011469
Thecc1EG000528 Thecc1EG045047 Thecc1EG002142 Thecc1EG028339 Thecc1EG039425 Thecc1EG006579 Thecc1EG004815 Thecc1EG001375 Thecc1EG030733 Thecc1EG035254 Thecc1EG038094 Thecc1EG034473 Thecc1EG021395 Thecc1EG024599 Thecc1EG020429 Thecc1EG034256 Thecc1EG025762 Thecc1EG016347 Thecc1EG007405 Thecc1EG042945 Thecc1EG012755 Thecc1EG006169 Thecc1EG020606 Thecc1EG004979 Thecc1EG042095
Thecc1EG015597 Thecc1EG001913 Thecc1EG003954 Thecc1EG030809 Thecc1EG029070 Thecc1EG025050 Thecc1EG027428 Thecc1EG037768 Thecc1EG015780 Thecc1EG000687 Thecc1EG028851 Thecc1EG022084 Thecc1EG004447 Thecc1EG038116 Thecc1EG001716 Thecc1EG045543 Thecc1EG005802 Thecc1EG041166 Thecc1EG000992 Thecc1EG011484 Thecc1EG030386 Thecc1EG001586 Thecc1EG002674 Thecc1EG000384 Thecc1EG021048
Thecc1EG001986 Thecc1EG008297 Thecc1EG016300 Thecc1EG025558 Thecc1EG001089 Thecc1EG031825 Thecc1EG035192 Thecc1EG036514 Thecc1EG000006 Thecc1EG033790 Thecc1EG021276 Thecc1EG025731 Thecc1EG002856 Thecc1EG040408 Thecc1EG008187 Thecc1EG000672 Thecc1EG019932 Thecc1EG007167 Thecc1EG037442 Thecc1EG008354 Thecc1EG024843 Thecc1EG011625 Thecc1EG029846 Thecc1EG007280 Thecc1EG004378
Thecc1EG020700 Thecc1EG045104 Thecc1EG017180 Thecc1EG024554 Thecc1EG034442 Thecc1EG029081 Thecc1EG030277 Thecc1EG030818 Thecc1EG002146 Thecc1EG010971 Thecc1EG014079 Thecc1EG042917 Thecc1EG021950 Thecc1EG004917 Thecc1EG034061 Thecc1EG005978 Thecc1EG031734 Thecc1EG045453 Thecc1EG026470 Thecc1EG019143 Thecc1EG029702 Thecc1EG029516 Thecc1EG016305 Thecc1EG012324 Thecc1EG032209
Thecc1EG035146 Thecc1EG004737 Thecc1EG037377 Thecc1EG020678 Thecc1EG043185 Thecc1EG030791 Thecc1EG028721 Thecc1EG027085 Thecc1EG021088 Thecc1EG030229 Thecc1EG034669 Thecc1EG021713 Thecc1EG006887 Thecc1EG030796 Thecc1EG007074 Thecc1EG046914 Thecc1EG022376 Thecc1EG029065 Thecc1EG000749 Thecc1EG026749 Thecc1EG031130 Thecc1EG005581 Thecc1EG025459 Thecc1EG001521 Thecc1EG045034
Thecc1EG040647 Thecc1EG038913 Thecc1EG038131 Thecc1EG016199 Thecc1EG012789 Thecc1EG030965 Thecc1EG024958 Thecc1EG031081 Thecc1EG002767 Thecc1EG033005 Thecc1EG004580 Thecc1EG005489 Thecc1EG002714 Thecc1EG038151 Thecc1EG026689 Thecc1EG046772 Thecc1EG006500 Thecc1EG005318 Thecc1EG000240 Thecc1EG000766 Thecc1EG026981 Thecc1EG041273 Thecc1EG020132 Thecc1EG011714 Thecc1EG015501
Thecc1EG034033 Thecc1EG015490 Thecc1EG021238 Thecc1EG014058 Thecc1EG012242 Thecc1EG027245 Thecc1EG010770 Thecc1EG028889 Thecc1EG045022 Thecc1EG000410 Thecc1EG025260 Thecc1EG037837 Thecc1EG004566 Thecc1EG025264 Thecc1EG015265 Thecc1EG027598 Thecc1EG001502 Thecc1EG022509 Thecc1EG007520 Thecc1EG021650 Thecc1EG005872 Thecc1EG021682 Thecc1EG021872 Thecc1EG024189 Thecc1EG003997
Thecc1EG042401 Thecc1EG008102 Thecc1EG031655 Thecc1EG021266 Thecc1EG009707 Thecc1EG037331 Thecc1EG012567 Thecc1EG001888 Thecc1EG006249 Thecc1EG000914 Thecc1EG005279 Thecc1EG007524 Thecc1EG044291 Thecc1EG034962 Thecc1EG036889 Thecc1EG019815 Thecc1EG038333 Thecc1EG007143 Thecc1EG041383 Thecc1EG016296 Thecc1EG019384 Thecc1EG001140 Thecc1EG015332 Thecc1EG027469 Thecc1EG044182
Thecc1EG034189 Thecc1EG022768 Thecc1EG015323 Thecc1EG042158 Thecc1EG009901 Thecc1EG019364 Thecc1EG027240 Thecc1EG033493 Thecc1EG041902 Thecc1EG035317 Thecc1EG014567 Thecc1EG044513 Thecc1EG011580 Thecc1EG034479 Thecc1EG024261 Thecc1EG008101 Thecc1EG030573 Thecc1EG014246 Thecc1EG036800 Thecc1EG034210 Thecc1EG007579 Thecc1EG035488 Thecc1EG024726 Thecc1EG015353 Thecc1EG040748
Thecc1EG029715 Thecc1EG019778 Thecc1EG009598 Thecc1EG021420 Thecc1EG042591 Thecc1EG016856 Thecc1EG033672 Thecc1EG029675 Thecc1EG030340 Thecc1EG011979 Thecc1EG011061 Thecc1EG020121 Thecc1EG011538 Thecc1EG015806 Thecc1EG003967 Thecc1EG010950 Thecc1EG037073 Thecc1EG037922 Thecc1EG031093 Thecc1EG013656 Thecc1EG011907 Thecc1EG040889 Thecc1EG037538 Thecc1EG000335 Thecc1EG007806
Thecc1EG034720 Thecc1EG007572 Thecc1EG016192 Thecc1EG043103 Thecc1EG004585 Thecc1EG013300 Thecc1EG042392 Thecc1EG000919 Thecc1EG020177 Thecc1EG042203 Thecc1EG015456 Thecc1EG004597 Thecc1EG039796 Thecc1EG002900 Thecc1EG002905 Thecc1EG035044 Thecc1EG025639 Thecc1EG026184 Thecc1EG016449 Thecc1EG036063 Thecc1EG043130 Thecc1EG013507 Thecc1EG021298 Thecc1EG007131 Thecc1EG025065
Thecc1EG037010 Thecc1EG019120 Thecc1EG021936 Thecc1EG037502 Thecc1EG020914 Thecc1EG000474 Thecc1EG041873 Thecc1EG021158 Thecc1EG012815 Thecc1EG041379 Thecc1EG034872 Thecc1EG033464 Thecc1EG006387 Thecc1EG027148 Thecc1EG006921 Thecc1EG021355 Thecc1EG043327 Thecc1EG044447 Thecc1EG015936 Thecc1EG010904 Thecc1EG020901 Thecc1EG026250 Thecc1EG041894 Thecc1EG015182 Thecc1EG036384
Thecc1EG036093 Thecc1EG039416 Thecc1EG035142 Thecc1EG025899 Thecc1EG022125 Thecc1EG038093 Thecc1EG042649 Thecc1EG020586 Thecc1EG046404 Thecc1EG015883 Thecc1EG011810 Thecc1EG020359 Thecc1EG042174 Thecc1EG026647 Thecc1EG003771 Thecc1EG021268 Thecc1EG021199 Thecc1EG035136 Thecc1EG038205 Thecc1EG025023 Thecc1EG005832 Thecc1EG014624 Thecc1EG037861 Thecc1EG037376 Thecc1EG034818
Thecc1EG005027 Thecc1EG028888 Thecc1EG025335 Thecc1EG006828 Thecc1EG020500 Thecc1EG025499 Thecc1EG001001 Thecc1EG035207 Thecc1EG007398 Thecc1EG036318 Thecc1EG006781 Thecc1EG035121 Thecc1EG030369 Thecc1EG005097 Thecc1EG007804 Thecc1EG011369 Thecc1EG012037 Thecc1EG040342 Thecc1EG011990 Thecc1EG028838 Thecc1EG030751 Thecc1EG011290 Thecc1EG005599 Thecc1EG046980 Thecc1EG014052
Thecc1EG013691 Thecc1EG036185 Thecc1EG034602 Thecc1EG005188 Thecc1EG030184 Thecc1EG046844 Thecc1EG033434 Thecc1EG036609 Thecc1EG002668 Thecc1EG037296 Thecc1EG002285 Thecc1EG014073 Thecc1EG032976 Thecc1EG036934 Thecc1EG010375 Thecc1EG029997 Thecc1EG006431 Thecc1EG035126 Thecc1EG020031 Thecc1EG047066 Thecc1EG043151 Thecc1EG004780 Thecc1EG016549 Thecc1EG020391 Thecc1EG010689
Thecc1EG001866 Thecc1EG036344 Thecc1EG016082 Thecc1EG031074 Thecc1EG011559 Thecc1EG044692 Thecc1EG015291 Thecc1EG025040 Thecc1EG005266 Thecc1EG041605 Thecc1EG002338 Thecc1EG000104 Thecc1EG015499 Thecc1EG011250 Thecc1EG021931 Thecc1EG006582 Thecc1EG024815 Thecc1EG010340 Thecc1EG019679 Thecc1EG037506 Thecc1EG030463 Thecc1EG039593 Thecc1EG030531 Thecc1EG037927 Thecc1EG000683
Thecc1EG011621 Thecc1EG019207 Thecc1EG046122 Thecc1EG015729 Thecc1EG007240 Thecc1EG034517 Thecc1EG010460 Thecc1EG001395 Thecc1EG044642 Thecc1EG011611 Thecc1EG015117 Thecc1EG010753 Thecc1EG015093 Thecc1EG026695 Thecc1EG033240 Thecc1EG038146 Thecc1EG021577 Thecc1EG045438 Thecc1EG041497 Thecc1EG004389 Thecc1EG037982 Thecc1EG046418 Thecc1EG012376 Thecc1EG027585 Thecc1EG037484
